Organism: Neptuniibacter caesariensis. Proteins placed by automatic annotation (unreviewed entries).

Sub-pathway: S-adenosyl-L-methionine from L-methionine
Step 1 of 1: methionine adenosyltransferase (EC 2.5.1.6). Genes: metK (MED92_07221, A0A7U8GU73)
  L-methionine + ATP + H2O = S-adenosyl-L-methionine + phosphate + diphosphate [RHEA:21080]

Pathway: S-adenosyl-L-methionine biosynthesis (amino-acid biosynthesis) in Neptuniibacter caesariensis.
